A KEGG organism pathway
Organism: Mycobacterium marinum M (Prokaryotes > Bacteria > Actinomycetota > Mycobacterium)
Projected from a reference pathway through KEGG orthologs, so not all of it need apply to this organism.

## Genes
- MMAR_4575: conserved hypothetical protein [K10979]
- MMAR_4573: ATP dependent DNA ligase [K01971; EC 6.5.1.1]

The pathway described above: Non-homologous end-joining - Mycobacterium marinum M
KEGG pathway mmi03450
Class: Genetic Information Processing > Replication and repair
